Target: Tor2a
Organism: Mus musculus (translated from human by orthology)
Evidence: text mining, prediction, high-throughput screens or automatic expansion of pathway diagrams; not curated as such by hand
Identifier: P0C7W3
Protein name: Prosalusin

Text-mined or predicted regulation:
Transcription factors without a cited paper, each regulates transcription of Tor2a: Ctcf [ENCODE-proximal, PAZAR, DoRothEA confidence D]; E2f4 [ARACNe-GTEx, PAZAR, DoRothEA confidence D]; Esr1, Rad21, Smc3 [ENCODE-proximal]; Ets1, Foxp1, Stat1 [PAZAR, DoRothEA confidence D]; Foxj2 [ReMap, DoRothEA confidence D]